Pathway: Nucleocytoplasmic transport - Spathaspora passalidarum
KEGG pathway spaa03013
Organism: Spathaspora passalidarum (Eukaryotes > Fungi > Ascomycetes > Pichiomycetes)
Genes are placed on KEGG's reference pathway by orthology. The organism may not use every step.
Class: Genetic Information Processing > Translation

The exchange of molecules between the nucleus and cytoplasm is mediated through nuclear pore complexes (NPCs) embedded in the nuclear envelope. The NPC is composed of highly conserved, distinct structural modules: the inner pore ring, the cytoplasmic and nuclear rings as well as the cytoplasmic filaments and the nuclear basket. Nuclear transport receptors (e.g. importins and exportins) mediate translocation of cargos through the NPC. Cargo proteins harbouring a nuclear export signal (NES) bind to exportins and Ran-GTP to form an export complex in the nucleoplasm. Nuclear export of bulk mRNA is provided by the non-karyopherin transport proteins TAP-p15 in a Ran-GTP-independent manner. Several EJC factors are known to function in mRNA export.

Genes:
* SPAPADRAFT_137172: hypothetical protein [K18723]
* SPAPADRAFT_140222: hypothetical protein [K18655; EC 5.6.2.7]
* SPAPADRAFT_63309: nucleoporin GLE2 [K14298]
* SPAPADRAFT_140723: hypothetical protein [K14297]
* SPAPADRAFT_62021: hypothetical protein [K14319]
* SPAPADRAFT_59269: hypothetical protein [K10577]
* SPAPADRAFT_142465: hypothetical protein [K14303]
* SPAPADRAFT_67664: hypothetical protein [K14304]
* SPAPADRAFT_141001: protein transport protein SEC13 [K14004]
* SPAPADRAFT_58748: hypothetical protein [K14301]
* SPAPADRAFT_135741: hypothetical protein [K14300]
* SPAPADRAFT_53861: hypothetical protein [K18720]
* SPAPADRAFT_136514: hypothetical protein [K14299]
* SPAPADRAFT_60820: hypothetical protein [K14306]
* SPAPADRAFT_61624: hypothetical protein [K14307]
* SPAPADRAFT_59818: hypothetical protein [K14308]
* SPAPADRAFT_149697: hypothetical protein [K14310]
* SPAPADRAFT_142824: hypothetical protein [K14311]
* SPAPADRAFT_132561: hypothetical protein [K14312]
* SPAPADRAFT_137464: hypothetical protein [K14309]
* SPAPADRAFT_58752: hypothetical protein [K18717]
* SPAPADRAFT_52393: nuclear envelope protein [K14315]
* SPAPADRAFT_50460: hypothetical protein [K18725]
* SPAPADRAFT_60686: hypothetical protein [K18724]
* SPAPADRAFT_47899: hypothetical protein [K20724]
* SPAPADRAFT_145755: hypothetical protein [K20724]
* SPAPADRAFT_51949: hypothetical protein [K09291]
* SPAPADRAFT_71614: hypothetical protein [K18722]
* SPAPADRAFT_68640: hypothetical protein [K18721]
* SPAPADRAFT_58810: hypothetical protein [K18718]
* SPAPADRAFT_57935: hypothetical protein [K14293]
* SPAPADRAFT_55194: hypothetical protein [K18752]
* SPAPADRAFT_61310: hypothetical protein [K15436]
* SPAPADRAFT_53613: ran binding protein [K20221]
* SPAPADRAFT_52168: Karyopherin functions in nuclear transport of protein [K20222]
* SPAPADRAFT_142467: hypothetical protein [K20223]
* SPAPADRAFT_136705: hypothetical protein [K20223]
* SPAPADRAFT_53032: hypothetical protein [K20224]
* SPAPADRAFT_144527: hypothetical protein [K25201]
* SPAPADRAFT_49597: hypothetical protein [K14290]
* SPAPADRAFT_48204: hypothetical protein [K18423]
* SPAPADRAFT_53011: hypothetical protein [K14288]
* SPAPADRAFT_133068: hypothetical protein [K14289]
* SPAPADRAFT_60402: hypothetical protein [K07936]
* TEF1 (SPAPADRAFT_135968): putative translation elongation factor EF-1 alpha [K03231]
* SPAPADRAFT_56865: putative translation elongation factor EF-1 alpha [K03231]
* SPAPADRAFT_52107: hypothetical protein [K12882]
* SPAPADRAFT_131749: hypothetical protein [K12883]
* SPAPADRAFT_59543: nonsense-mediated mRNA decay protein 3 [K07562]
* SPAPADRAFT_53612: ATP-dependent RNA helicase [K13025; EC 5.6.2.7]
* SPAPADRAFT_62216: hypothetical protein [K12881]
* SPAPADRAFT_61389: hypothetical protein [K12881]
* SPAPADRAFT_71334: hypothetical protein [K14327]
* SPAPADRAFT_52205: hypothetical protein [K14328]
* SPAPADRAFT_59687: hypothetical protein [K14284]
* SPAPADRAFT_54731: mRNA transport regulator MTR2 [K14543]
* SPAPADRAFT_62538: hypothetical protein [K12812; EC 5.6.2.7]
* SPAPADRAFT_61131: hypothetical protein [K13171]
* SPAPADRAFT_50228: hypothetical protein [K12879]
* SPAPADRAFT_139540: hypothetical protein [K12880]
